A KEGG organism pathway
Organism: Shigella sp. PAMC 28760 (Prokaryotes > Bacteria > Enterobacteria > Shigella)
Genes are placed on KEGG's reference pathway by orthology. The organism may not use every step.

Reactions
  3-Oxo-OPC8-CoA => OPC6-CoA. OPC6-CoA + Acetyl-CoA <=> CoA + 3-Oxo-OPC8-CoA (R07891, EC 2.3.1.16). Catalysed by acetyl-CoA acyltransferase: fadA (A0259_00770), fadI (A0259_15525).
  3-Oxo-OPC6-CoA => OPC4-CoA. OPC4-CoA + Acetyl-CoA <=> CoA + 3-Oxo-OPC6-CoA (R07895, EC 2.3.1.16). Catalysed by acetyl-CoA acyltransferase: fadA, fadI.
  3-Oxo-OPC4-CoA => (+)-7-Isojasmonic acid CoA. (+)-7-Isojasmonic acid CoA + Acetyl-CoA <=> CoA + 3-Oxo-OPC4-CoA (R07899, EC 2.3.1.16). Catalysed by acetyl-CoA acyltransferase: fadA, fadI.
  Phosphatidylcholine => (9Z,12Z,15Z)-Octadecatrienoic acid. Phosphatidylcholine + H2O <=> 1-Acyl-sn-glycero-3-phosphocholine + (9Z,12Z,15Z)-Octadecatrienoic acid (R07859, EC 3.1.1.4). Catalysed by phospholipase A1/A2: A0259_00585.
  Phosphatidylcholine => (9Z,12Z,15Z)-Octadecatrienoic acid. Phosphatidylcholine + H2O <=> 2-Acyl-sn-glycero-3-phosphocholine + (9Z,12Z,15Z)-Octadecatrienoic acid (R07860, EC 3.1.1.32). Catalysed by phospholipase A1/A2: A0259_00585.

The pathway described above: alpha-Linolenic acid metabolism - Shigella sp. PAMC 28760
KEGG pathway shq00592
Class: Metabolism > Lipid metabolism
